Organism: Cenchrus purpureus
Source: MapMan bin assignment (PLAZA 5.0)

Genes assigned to this bin (2):
- GWHGAORA013113
- GWHGAORA013128

MapMan bin: RNA biosynthesis > RNA polymerase II-dependent transcription > transcription initiation > TFIIh basal transcription factor complex > core module > component TFB1
Identifier: 15.3.3.5.1.4
Parent bin: RNA biosynthesis > RNA polymerase II-dependent transcription > transcription initiation > TFIIh basal transcription factor complex > core module
